N(7)-methylguanine-tRNA biosynthesis in Prochlorococcus marinus str. MIT 9211

Class: tRNA modification. Proteins placed by automatic annotation (unreviewed entries).

Member: tRNA (guanine(46)-N(7))-methyltransferase (EC 2.1.1.33). Genes: trmB (P9211_02641, A9BDK9)
  guanosine(46) in tRNA + S-adenosyl-L-methionine = N(7)-methylguanosine(46) in tRNA + S-adenosyl-L-homocysteine [RHEA:42708]
